Organism: Oesophagostomum dentatum. Proteins placed by automatic annotation (unreviewed entries).

Sub-pathway: phosphatidylglycerol from CDP-diacylglycerol
Step 1 of 2: CDP-diacylglycerol--glycerol-3-phosphate 1-phosphatidyltransferase (EC 2.7.8.5). Genes: OESDEN_09368 (A0A0B1SZR9)
  a CDP-1,2-diacyl-sn-glycerol + sn-glycerol 3-phosphate = a 1,2-diacyl-sn-glycero-3-phospho-(1'-sn-glycero-3'-phosphate) + CMP + H(+) [RHEA:12593]

Pathway: phosphatidylglycerol biosynthesis (phospholipid metabolism) in Oesophagostomum dentatum.
